FGF18
Organism: Gallus gallus

Receptors in cell-cell communication lists:
- FGFR1 (Fibroblast growth factor receptor 1): listed by ConnectomeDB2025; inferred from the human pair; PMID 10381577, 16597617
- FGFR2 (Fibroblast growth factor receptor 2): listed by ConnectomeDB2025; inferred from the human pair; PMID 10381577, 16597617
- FGFR3 (Fibroblast growth factor receptor 3): listed by ConnectomeDB2025; inferred from the human pair; PMID 16597617, 15781473
- FGFR4: listed by ConnectomeDB2025; inferred from the human pair; PMID 16597617
- GLG1 (Golgi apparatus protein 1): listed by ConnectomeDB2025; inferred from the human pair; PMID 20023171